One subsystem of EMBL GEMs Legionella jordanis BL 540, a genome-scale metabolic model of Legionella jordanis BL 540: 28 reactions and 21 genes.
The model file names no subsystems; reactions are grouped by the subsystem or pathway that their identifiers have in BiGG, VMH, KEGG or MetaCyc, so a group may be only a fragment of its pathway.

- Arsenate + 2 Reduced glutathione -> Arsenite + Oxidized glutathione + H2O in the cytosol. Arsenate reductase (EC 1.20.4.1), encoded by WP_058470685.1.
- Calcium [cytosol] + Sodium [periplasm] <-> Sodium [cytosol] + Calcium [periplasm]. Calcium / sodium antiporter (1:1), encoded by WP_064108326.1.
- Cadmium [periplasm] -> Cadmium [cytosol]. Cadmium (+2) transport in via permease (no H+), no gene assigned.
- H+ [cytosol] + 2 Chloride [periplasm] -> 2 Chloride [cytosol] + H+ [periplasm]. Chloride transport out via proton antiport (2:1) (periplasm), encoded by WP_058470794.1.
- 4 Cu+ + 4 H+ + O2 -> 4 Cu2+ + 2 H2O in the periplasm. Cuprous Oxidase (Cu+1) (EC 1.16.3), encoded by WP_058469612.1.
- Cu2+ [periplasm] -> Cu2+ [cytosol]. Copper transport in via permease (no H+), no gene assigned.
- Enterochelin + 3 H2O -> 3 2,3-dihydroxybenzoylserine + 3 H+ in the cytosol. Enterochelin Esterase (EC 3.1.1), no gene assigned.
- ATP [cytosol] + H2O [cytosol] + Fe2+ [periplasm] -> ADP [cytosol] + Fe2+ [cytosol] + H+ [cytosol] + Phosphate [cytosol]. Iron (II) transport via ABC system (periplasm), encoded by WP_058471848.1.
- 4 Fe2+ + 4 H+ + O2 -> 4 Fe3+ + 2 H2O in the periplasm. Ferroxidase (EC 1.16.3.1), encoded by WP_058469612.1.
- Magnesium [periplasm] -> Magnesium [cytosol]. Magnesium (+2) transport in via diffusion, encoded by WP_058469881.1.
- ATP [cytosol] + H2O [cytosol] + Magnesium [periplasm] -> ADP [cytosol] + H+ [cytosol] + Magnesium [cytosol] + Phosphate [cytosol]. Magnesium (Mg+2) ABC transporter (ubtake, periplasm) (EC 3.6.3.2), encoded by WP_082647161.1.
- Sodium [cytosol] + 2 H+ [periplasm] -> 2 H+ [cytosol] + Sodium [periplasm]. Sodium proton antiporter (H:NA is 2) (periplasm), encoded by WP_058472115.1.
- Sodium [cytosol] + H+ [periplasm] -> H+ [cytosol] + Sodium [periplasm]. Sodium transport out via proton antiport (cytoplasm to periplasm), encoded by WP_058469735.1 or WP_058470453.1.
- Ammonium [periplasm] <-> Ammonium [cytosol]. Ammonia reversible transport (periplasm), spontaneous (no gene).
- Nitrite [cytosol] + Nitrate [periplasm] -> Nitrate [cytosol] + Nitrite [periplasm]. Nitrate transport in via nitrite antiport (periplasm), no gene assigned.
- Nitric oxide [periplasm] <-> Nitric oxide [cytosol]. NO transport (diffusion), spontaneous (no gene).
- O2 [periplasm] <-> O2 [cytosol]. O2 transport via diffusion (periplasm), spontaneous (no gene).
- H+ [periplasm] + Phosphate [periplasm] <-> H+ [cytosol] + Phosphate [cytosol]. Phosphate reversible transport via symport (periplasm), encoded by WP_058471638.1.
- ATP [cytosol] + H2O [cytosol] + Sulfate [periplasm] -> ADP [cytosol] + H+ [cytosol] + Phosphate [cytosol] + Sulfate [cytosol]. Sulfate transport via ABC system (periplasm) (EC 3.6.3.25), no gene assigned.
- Zinc [periplasm] -> Zinc [cytosol]. Zinc transport in via permease (no H+), no gene assigned.
- ATP [cytosol] + Co2+ [cytosol] + H2O [cytosol] -> ADP [cytosol] + H+ [cytosol] + Phosphate [cytosol] + Co2+ [periplasm]. Cobalt (Co+2) ABC transporter (periplasm), encoded by WP_058471207.1.
- Co2+ [periplasm] -> Co2+ [cytosol]. Cobalt transport in via permease (no H+), encoded by WP_058469881.1.
- ATP [cytosol] + H2O [cytosol] + Potassium [periplasm] -> ADP [cytosol] + H+ [cytosol] + Potassium [cytosol] + Phosphate [cytosol]. Potassium ABC transporter (periplasm) (EC 3.6.3.12), encoded by WP_058471967.1 and WP_058471968.1 and WP_058472268.1.
- Potassium [cytosol] + H+ [periplasm] -> H+ [cytosol] + Potassium [periplasm]. Potassium transport out via proton antiport (periplasm), encoded by WP_058470453.1 or WP_058471159.1 or WP_058471836.1 or WP_058471988.1.
- H+ [periplasm] + Potassium [periplasm] -> H+ [cytosol] + Potassium [cytosol]. Potassium transport in via proton symport (periplasm), encoded by WP_058470675.1 or WP_058471341.1 or (WP_058471341.1 and WP_058471342.1).
- ATP [cytosol] + H2O [cytosol] + Nickel [cytosol] -> ADP [cytosol] + H+ [cytosol] + Phosphate [cytosol] + Nickel [periplasm]. Nickle (Ni+2) ABC transporter (periplasm) (EC 3.6.3.24), no gene assigned.
- Nickel [periplasm] -> Nickel [cytosol]. Nickel (+2) transport in via permease (no H+), encoded by WP_058469881.1.
- ATP [cytosol] + H2O [cytosol] + Nickel [periplasm] -> ADP [cytosol] + H+ [cytosol] + Nickel [cytosol] + Phosphate [cytosol]. Nickel transport via ABC system (uptake, periplasm) (EC 3.6.3.24), encoded by WP_082647161.1.

Subsystem: Inorganic Ion Transport and Metabolism